Pathway: Alanine, aspartate and glutamate metabolism - Neisseria weixii
KEGG pathway nwx00250
Organism: Neisseria weixii (Prokaryotes > Bacteria > Betaproteobacteria > Neisseria)
Genes are placed on KEGG's reference pathway by orthology. The organism may not use every step.
Class: Metabolism > Amino acid metabolism

Reactions
Succinate semialdehyde => Succinate. Succinate semialdehyde + NAD+ + H2O <=> Succinate + NADH + H+ (R00713, EC 1.2.1.16). Catalysed by succinate-semialdehyde dehydrogenase / glutarate-semialdehyde dehydrogenase: gabD (CGZ65_02700).
Succinate semialdehyde => Succinate. Succinate semialdehyde + NADP+ + H2O <=> Succinate + NADPH + H+ (R00714, EC 1.2.1.16, 1.2.1.79). Catalysed by succinate-semialdehyde dehydrogenase / glutarate-semialdehyde dehydrogenase: gabD.
L-Glutamate <=> Ammonia + 2-Oxoglutarate. L-Glutamate + NAD+ + H2O <=> 2-Oxoglutarate + Ammonia + NADH + H+ (R00243, EC 1.4.1.2). Catalysed by glutamate dehydrogenase: CGZ65_09265.
L-Glutamate <=> Ammonia + 2-Oxoglutarate. L-Glutamate + NADP+ + H2O <=> 2-Oxoglutarate + Ammonia + NADPH + H+ (R00248, EC 1.4.1.4). Catalysed by glutamate dehydrogenase (NADP+): CGZ65_11425.
L-Glutamate => L-Glutamine. ATP + L-Glutamate + Ammonia <=> ADP + Orthophosphate + L-Glutamine (R00253, EC 6.3.1.2). Catalysed by glutamine synthetase: glnA (CGZ65_10365).
L-Glutamine => Ammonia + L-Glutamate. L-Glutamine + H2O <=> L-Glutamate + Ammonia (R00256, EC 6.3.5.5). Catalysed by carbamoyl-phosphate synthase large subunit: CGZ65_10545, carB (CGZ65_12395); carbamoyl-phosphate synthase small subunit: CGZ65_12375.
L-Glutamine => Carbamoyl phosphate. 2 ATP + L-Glutamine + HCO3- + H2O <=> 2 ADP + Orthophosphate + L-Glutamate + Carbamoyl phosphate (R00575, EC 6.3.5.5). Catalysed by carbamoyl-phosphate synthase large subunit: CGZ65_10545, carB; carbamoyl-phosphate synthase small subunit: CGZ65_12375.
L-Glutamine => 5-Phosphoribosylamine. 5-Phosphoribosylamine + Diphosphate + L-Glutamate <=> L-Glutamine + 5-Phospho-alpha-D-ribose 1-diphosphate + H2O (R01072, EC 2.4.2.14). Catalysed by amidophosphoribosyltransferase: CGZ65_03100.
L-Alanine <=> Pyruvate. L-Alanine + 2-Oxoglutarate <=> Pyruvate + L-Glutamate (R00258, EC 2.6.1.2). Catalysed by alanine-synthesizing transaminase: CGZ65_06060.
L-Aspartate <=> Oxaloacetate. L-Aspartate + 2-Oxoglutarate <=> Oxaloacetate + L-Glutamate (R00355, EC 2.6.1.1). Catalysed by aspartate aminotransferase: CGZ65_09415.
L-Aspartate => Fumarate. L-Aspartate <=> Fumarate + Ammonia (R00490, EC 4.3.1.1). Catalysed by aspartate ammonia-lyase: aspA (CGZ65_06065).
L-Aspartate => N6-(1,2-Dicarboxyethyl)-AMP. GTP + IMP + L-Aspartate <=> GDP + Orthophosphate + N6-(1,2-Dicarboxyethyl)-AMP (R01135, EC 6.3.4.4). Catalysed by adenylosuccinate synthase: CGZ65_04375.
L-Aspartate => N-Carbamoyl-L-aspartate. Carbamoyl phosphate + L-Aspartate <=> Orthophosphate + N-Carbamoyl-L-aspartate (R01397, EC 2.1.3.2). Catalysed by aspartate carbamoyltransferase catalytic subunit: CGZ65_00790; aspartate carbamoyltransferase regulatory subunit: CGZ65_00795.
L-Aspartate => N-(L-Arginino)succinate. ATP + L-Citrulline + L-Aspartate <=> AMP + Diphosphate + N-(L-Arginino)succinate (R01954, EC 6.3.4.5). Catalysed by argininosuccinate synthase: CGZ65_00095.
N-(L-Arginino)succinate => Fumarate. N-(L-Arginino)succinate <=> Fumarate + L-Arginine (R01086, EC 4.3.2.1). Catalysed by argininosuccinate lyase: argH (CGZ65_03040).
